AGORA2 Lactobacillus salivarius ERR2221301: Methionine and cysteine metabolism
Organism: Lactobacillus salivarius ERR2221301
18 reactions and 15 genes.
Reactions are grouped by the subsystem they have in other AGORA2 strains.

reaction | equation | compartment | EC | gene rule | PMID
AHSERL3: O-Acetyl-L-homoserine acetate-lyase | O-Acetyl-L-homoserine + Reduced thioredoxin + thiosulfate(2-) <=> Acetate + H+ + L-homocysteine + Sulfite + Oxidized thioredoxin | cytoplasm | 2.5.1.49 | ERR2221301.contigs.RAST.CDS.1307 | -
CYSS3r: cysteine synthase (Thiosulfate) | O-Acetyl-L-serine + Reduced thioredoxin + thiosulfate(2-) <=> Acetate + L-cysteine + H+ + Sulfite + Oxidized thioredoxin | cytoplasm | 2.5.1.47 | ERR2221301.contigs.RAST.CDS.1301 | -
CYSDS: Cysteine Desulfhydrase | L-cysteine + H2O => Hydrogen sulfide + Ammonium + Pyruvate | cytoplasm | 4.4.1.1 | ERR2221301.contigs.RAST.CDS.719 | -
AHSERL2: O-acetylhomoserine (thiol)-lyase | O-Acetyl-L-homoserine + Hydrogen sulfide => Acetate + H+ + L-homocysteine | cytoplasm | 2.5.1.49 | ERR2221301.contigs.RAST.CDS.1307 | -
AHC: Adenosylhomocysteinase | S-Adenosyl-L-homocysteine + H2O <=> Adenosine + L-homocysteine | cytoplasm | 3.3.1.1 | ERR2221301.contigs.RAST.CDS.934 | -
CYSTS: Cystathionine Beta-Synthase | L-homocysteine + L-serine => L-cystathionine + H2O | cytoplasm | 4.2.1.22 | ERR2221301.contigs.RAST.CDS.720 | -
CYSTGL: Cystathionine G-Lyase | L-cystathionine + H2O => 2-Oxobutanoate + L-cysteine + Ammonium | cytoplasm | 4.4.1.1 | ERR2221301.contigs.RAST.CDS.719 | -
HCYSMT: homocysteine S-methyltransferase | S-Adenosyl-L-methionine + L-homocysteine => S-Adenosyl-L-homocysteine + H+ + L-methionine | cytoplasm | 2.1.1.10 | ERR2221301.contigs.RAST.CDS.1273 | -
AHCYSNS_r: S-adenosylhomocysteine nucleosidase reversible | S-Adenosyl-L-homocysteine + H2O <=> Adenine + S-Ribosyl-L-homocysteine | cytoplasm | 3.2.2.9 | ERR2221301.contigs.RAST.CDS.1890 and ERR2221301.contigs.RAST.CDS.1890 | -
RHCCE: S-ribosylhomocysteine cleavage enzyme | S-Ribosyl-L-homocysteine => 4,5-dihydroxy-2,3-pentanedione + L-homocysteine | cytoplasm | 4.4.1.21 | ERR2221301.contigs.RAST.CDS.1576 | -
HCYSMT2: Homocysteine Methyltransferase | L-homocysteine + S-Methyl-L-methionine => H+ + 2 L-methionine | cytoplasm | 2.1.1.10 | ERR2221301.contigs.RAST.CDS.1273 | -
METAT: Methionine Adenosyltransferase | ATP + H2O + L-methionine => S-Adenosyl-L-methionine + phosphate + Diphosphate | cytoplasm | 2.5.1.6 | ERR2221301.contigs.RAST.CDS.1501 | -
METSOXR1r: L-methionine-S-oxide reductase, reversible | L-Methionine Sulfoxide + Reduced thioredoxin <=> H2O + L-methionine + Oxidized thioredoxin | cytoplasm | 1.8.4.13, 1.8.4.14 | ERR2221301.contigs.RAST.CDS.1789 | -
CYSS: cysteine synthase | O-Acetyl-L-serine + Hydrogen sulfide => Acetate + L-cysteine + H+ | cytoplasm | 2.5.1.47 | ERR2221301.contigs.RAST.CDS.1301 | -
SHSL2: O-succinylhomoserine lyase (H2S), irreversible | Hydrogen sulfide + O-Succinyl-L-homoserine => H+ + L-homocysteine + Succinate | cytoplasm | 4.2.99.9 | ERR2221301.contigs.RAST.CDS.1307 | -
HSST: homoserine O-succinyltransferase | L-homoserine + Succinyl-CoA => CoA + O-Succinyl-L-homoserine | cytoplasm | 2.3.1.46 | ERR2221301.contigs.RAST.CDS.1308 or ERR2221301.contigs.RAST.CDS.1300 | -
UNK3: 2-keto-4-methylthiobutyrate transamination | 2-keto-4-methylthiobutyrate + L-glutamate => 2-Oxoglutarate + L-methionine | cytoplasm | 2.6.1.5, 2.6.1.57 | ERR2221301.contigs.RAST.CDS.335 | -
r0060: L-Serine Ammonia-Lyase Ec:4.3.1.17 | L-serine => Ammonium + Pyruvate | cytoplasm | 4.3.1.17 | ERR2221301.contigs.RAST.CDS.339 and ERR2221301.contigs.RAST.CDS.340 | -

Genes: ERR2221301.contigs.RAST.CDS.934, ERR2221301.contigs.RAST.CDS.1890, ERR2221301.contigs.RAST.CDS.1307, ERR2221301.contigs.RAST.CDS.719, ERR2221301.contigs.RAST.CDS.1301, ERR2221301.contigs.RAST.CDS.720, ERR2221301.contigs.RAST.CDS.1273, ERR2221301.contigs.RAST.CDS.1308, ERR2221301.contigs.RAST.CDS.1300, ERR2221301.contigs.RAST.CDS.1501, ERR2221301.contigs.RAST.CDS.1789, ERR2221301.contigs.RAST.CDS.1576, ERR2221301.contigs.RAST.CDS.335, ERR2221301.contigs.RAST.CDS.339, ERR2221301.contigs.RAST.CDS.340